Organism: Beta vulgaris subsp. vulgaris
Source: MapMan bin assignment (MapMan store resource 534)

Catalytic component (5):
bv5_099770_qkow, bv2_025590_xtkd, bv4_083490_gwie, bv7_173150_guey, bv3_049180_mxxi

Regulatory component PP1R (1):
bv8_197200_xrpw

MapMan bin: Protein modification > phosphorylation > protein serine/threonine phosphatase superfamily > PPP Fe-Zn-dependent phosphatase families > PP1-class phosphatase complex
Identifier: 18.4.25.1.1
Parent bin: Protein modification > phosphorylation > protein serine/threonine phosphatase superfamily > PPP Fe-Zn-dependent phosphatase families
Child terms with annotated genes: Protein modification > phosphorylation > protein serine/threonine phosphatase superfamily > PPP Fe-Zn-dependent phosphatase families > PP1-class phosphatase complex > catalytic component (5); Protein modification > phosphorylation > protein serine/threonine phosphatase superfamily > PPP Fe-Zn-dependent phosphatase families > PP1-class phosphatase complex > regulatory component PP1R (1)
